Organism: Pseudoflavonifractor capillosus ATCC 29799. Proteins placed by automatic annotation (unreviewed entries).

Sub-pathway: 5-aminolevulinate from L-glutamyl-tRNA(Glu)
Step 1 of 2: glutamyl-tRNA reductase (EC 1.2.1.70). Genes: hemA (BACCAP_01112, A6NSD3)
  (S)-4-amino-5-oxopentanoate + tRNA(Glu) + NADP(+) = L-glutamyl-tRNA(Glu) + NADPH + H(+) [RHEA:12344]
Step 2 of 2: glutamate-1-semialdehyde 2,1-aminomutase (EC 5.4.3.8). Genes: hemL (BACCAP_01107, A6NSC8)
  (S)-4-amino-5-oxopentanoate = 5-aminolevulinate [RHEA:14265]

Sub-pathway: coproporphyrinogen-III from 5-aminolevulinate
Step 1 of 4: porphobilinogen synthase (EC 4.2.1.24). Genes: hemB (BACCAP_01108, A6NSC9)
  2 5-aminolevulinate = porphobilinogen + 2 H2O + H(+) [RHEA:24064]

Pathway: protoporphyrin-IX biosynthesis (porphyrin-containing compound metabolism) in Pseudoflavonifractor capillosus ATCC 29799.
